AMP biosynthesis via salvage pathway in Moellerella wisconsensis ATCC 35017

Class: Purine metabolism. Proteins placed by automatic annotation (unreviewed entries).

Sub-pathway: AMP from ADP
Step 1 of 1: adenylate kinase (EC 2.7.4.3). Genes: adk (M992_1220, A0A0N0IAU6)
  AMP + ATP = 2 ADP [RHEA:12973]

Sub-pathway: AMP from adenine
Step 1 of 1: adenine phosphoribosyltransferase (EC 2.4.2.7). Genes: apt (M992_1215, A0A0N0ZAR0)
  AMP + diphosphate = 5-phospho-alpha-D-ribose 1-diphosphate + adenine [RHEA:16609]
